NAD(+) biosynthesis in Caballeronia sordidicola

Class: Cofactor biosynthesis. Proteins placed by automatic annotation (unreviewed entries).

Sub-pathway: iminoaspartate from L-aspartate (dehydrogenase route)
Step 1 of 1: aspartate dehydrogenase (EC 1.4.1.21). Genes: nadX (AWB64_03616, A0A158GVF2)
  L-aspartate + NADP(+) + H2O = oxaloacetate + NH4(+) + NADPH + H(+) [RHEA:11784]
  L-aspartate + NAD(+) + H2O = oxaloacetate + NH4(+) + NADH + H(+) [RHEA:11788]
Step 1 of 1: aspartate dehydrogenase (EC 1.4.1.21). Genes: nadX (BSU04_20975, A0A226X0F1), nadX (BSU04_05565, A0A226X9Q0)
  L-aspartate + NAD(+) + H2O = oxaloacetate + NH4(+) + NADH + H(+) [RHEA:11788]
  L-aspartate + NADP(+) + H2O = oxaloacetate + NH4(+) + NADPH + H(+) [RHEA:11784]

Sub-pathway: iminoaspartate from L-aspartate (oxidase route)
Step 1 of 1: L-aspartate oxidase (EC 1.4.3.16). Genes: AWB64_03682 (A0A158GX39), BSU04_28545 (A0A226WV60), PAMC26510_23640 (A0A242MJC0)
  L-aspartate + O2 = iminosuccinate + H2O2 [RHEA:25876]

Sub-pathway: nicotinate D-ribonucleotide from nicotinate
Step 1 of 1: nicotinate phosphoribosyltransferase (EC 6.3.4.21). Genes: pncB (AWB64_02871, A0A158GI12), pncB (BSU04_03365, A0A226X9W5), pncB (PAMC26510_18680, A0A242MPQ1)
  5-phospho-alpha-D-ribose 1-diphosphate + nicotinate + ATP + H2O = nicotinate beta-D-ribonucleotide + ADP + phosphate + diphosphate [RHEA:36163]

Sub-pathway: quinolinate from L-kynurenine
Step 2 of 3: kynureninase (EC 3.7.1.3). Genes: kynU (BSU04_34630, A0A226WS59), kynU (PAMC26510_16470, A0A242MSS3)
  L-kynurenine + H2O = anthranilate + L-alanine + H(+) [RHEA:16813]
  3-hydroxy-L-kynurenine + H2O = 3-hydroxyanthranilate + L-alanine + H(+) [RHEA:25143]
Step 2 of 3: kynureninase (EC 3.7.1.3). Genes: kynU (AWB64_03434, A0A158GSM8)
  3-hydroxy-L-kynurenine + H2O = 3-hydroxyanthranilate + L-alanine + H(+) [RHEA:25143]
  L-kynurenine + H2O = anthranilate + L-alanine + H(+) [RHEA:16813]

Sub-pathway: quinolinate from iminoaspartate
Step 1 of 1: quinolinate synthase (EC 2.5.1.72). Genes: nadA (AWB64_03670, A0A158GWS0), nadA (BSU04_28485, A0A226WV68), nadA (PAMC26510_23575, A0A242MKA1)
  iminosuccinate + dihydroxyacetone phosphate = quinolinate + phosphate + 2 H2O + H(+) [RHEA:25888]

Sub-pathway: nicotinate D-ribonucleotide from quinolinate
Step 1 of 1: nicotinate-nucleotide diphosphorylase (carboxylating) (EC 2.4.2.19). Genes: AWB64_01865 (A0A158FVD1), AWB64_03671 (A0A158GWA9), BSU04_28490 (A0A226WV79), BSU04_16970 (A0A226X0I8), PAMC26510_36435 (A0A242M4K3), PAMC26510_23580 (A0A242MJI9)
  nicotinate beta-D-ribonucleotide + CO2 + diphosphate = quinolinate + 5-phospho-alpha-D-ribose 1-diphosphate + 2 H(+) [RHEA:12733]

Sub-pathway: deamido-NAD(+) from nicotinate D-ribonucleotide
Step 1 of 1: nicotinate-nucleotide adenylyltransferase (EC 2.7.7.18). Genes: nadD (AWB64_00450, A0A158EWG4), nadD (BSU04_12170, A0A226X6L8), PAMC26510_01025 (A0A242NAP7)
  nicotinate beta-D-ribonucleotide + ATP + H(+) = deamido-NAD(+) + diphosphate [RHEA:22860]

Sub-pathway: NAD(+) from deamido-NAD(+) (L-Gln route)
Step 1 of 1: NAD(+) synthase (glutamine-hydrolyzing) (EC 6.3.5.1). Genes: nadE (AWB64_02963, A0A158GJ59), nadE (BSU04_14035, A0A226X3J0), nadE (PAMC26510_18120, A0A242MSH9)
  deamido-NAD(+) + L-glutamine + ATP + H2O = L-glutamate + AMP + diphosphate + NAD(+) + H(+) [RHEA:24384]
